RNA processing > organelle machinery
Beta vulgaris, MapMan bin assignment (PLAZA 5.0)

Identifier: 16.11
Parent bin: RNA processing
Child terms with annotated genes: RNA processing > organelle machinery > ribonuclease activities (12); RNA processing > organelle machinery > plastidial mRNA stabilisation (4); RNA processing > organelle machinery > RNA modification (61); RNA processing > organelle machinery > pre-mRNA splicing (33); RNA processing > organelle machinery > post-transcriptional gene expression regulation (13)

RNA processing > organelle machinery > ribonuclease activities (12):
EL10Ac2g03971 EL10Ac3g06617 EL10Ac4g07699 EL10Ac4g08255 EL10Ac4g09505 EL10Ac6g13348 EL10Ac6g15245 EL10Ac7g15769 EL10Ac8g19521 EL10As1g23036 EL10As1g23037 EL10As4g23417

RNA processing > organelle machinery > plastidial mRNA stabilisation (4):
EL10Ac5g11854 EL10Ac5g12093 EL10Ac7g16603 EL10Ac7g18026

RNA processing > organelle machinery > RNA modification (61):
EL10Ac1g00553, EL10Ac1g00883, EL10Ac1g01069, EL10Ac1g01474, EL10Ac1g01681, EL10Ac1g01785, EL10Ac2g02425, EL10Ac2g02834, EL10Ac2g03140, EL10Ac2g03651, EL10Ac2g04406, EL10Ac2g04582, EL10Ac2g04820, EL10Ac3g05260, EL10Ac3g06328, EL10Ac3g06722, EL10Ac3g06736, EL10Ac3g06739, EL10Ac3g07246, EL10Ac3g07422, EL10Ac3g07457, EL10Ac4g08004, EL10Ac4g08304, EL10Ac4g08354, EL10Ac4g08780,
EL10Ac4g08848, EL10Ac4g09139, EL10Ac4g09370, EL10Ac4g09500, EL10Ac4g09744, EL10Ac4g10259, EL10Ac4g10275, EL10Ac4g10291, EL10Ac5g10677, EL10Ac5g10998, EL10Ac5g11132, EL10Ac5g11454, EL10Ac5g11680, EL10Ac6g13129, EL10Ac6g13505, EL10Ac6g13554, EL10Ac6g14064, EL10Ac6g14069, EL10Ac6g14541, EL10Ac6g14546, EL10Ac6g15338, EL10Ac6g15681, EL10Ac7g15967, EL10Ac7g16080, EL10Ac7g16197,
EL10Ac7g16309, EL10Ac7g16834, EL10Ac7g17002, EL10Ac7g17653, EL10Ac7g17880, EL10Ac8g18608, EL10Ac8g18642, EL10Ac9g20736, EL10Ac9g21554, EL10As6g23650, EL10As7g23753

RNA processing > organelle machinery > pre-mRNA splicing (33):
EL10Ac6g15648, EL10Ac8g20226, EL10Ac1g00894, EL10Ac9g21818, EL10Ac9g22860, EL10Ac9g21672, EL10Ac6g13095, EL10Ac8g18678, EL10Ac4g07785, EL10Ac8g18963, EL10Ac4g07836, EL10Ac2g03279, EL10Ac5g11611, EL10Ac1g00185, EL10Ac3g07441, EL10Ac6g13256, EL10Ac4g09126, EL10Ac3g07183, EL10Ac8g19691, EL10Ac9g21188, EL10Ac4g10380, EL10Ac5g11380, EL10As2g23210, EL10Ac5g11424, EL10Ac1g00955,
EL10Ac2g04554, EL10Ac1g00466, EL10Ac2g02568, EL10Ac6g13705, EL10Ac2g04549, EL10Ac9g20788, EL10Ac3g05821, EL10Ac9g21998

RNA processing > organelle machinery > post-transcriptional gene expression regulation (13):
EL10Ac8g19571, EL10Ac5g11660, EL10Ac5g12167, EL10Ac4g09187, EL10Ac1g01967, EL10Ac8g19354, EL10Ac1g01372, EL10Ac6g15330, EL10Ac8g20253, EL10Ac6g15614, EL10Ac7g17347, EL10Ac8g18299, EL10Ac3g05503
